Organism: Deinococcus radiophilus. Proteins placed by automatic annotation (unreviewed entries).

Sub-pathway: acetyl-CoA from acetate
Step 1 of 2: acetate kinase (EC 2.7.2.1). Genes: ackA (EJ104_06500, A0A431VWB1)
  acetate + ATP = acetyl phosphate + ADP [RHEA:11352]

Pathway: acetyl-CoA biosynthesis (metabolic intermediate biosynthesis) in Deinococcus radiophilus.
